Menaquinone biosynthesis in Pontibacter lucknowensis

Class: Quinol/quinone metabolism. Proteins placed by automatic annotation (unreviewed entries).

Sub-pathway: menaquinol from 1,4-dihydroxy-2-naphthoate
Step 1 of 2: 1,4-dihydroxy-2-naphthoate polyprenyltransferase (EC 2.5.1.74). Genes: menA (SAMN05421545_2699, A0A1N6Z2B1)
  an all-trans-polyprenyl diphosphate + 1,4-dihydroxy-2-naphthoate + H(+) = a 2-demethylmenaquinol + CO2 + diphosphate [RHEA:26478]
Step 2 of 2: demethylmenaquinone methyltransferase (EC 2.1.1.163). Genes: menG (SAMN05421545_0163, A0A1N6T8A4)
  a 2-demethylmenaquinol + S-adenosyl-L-methionine = a menaquinol + S-adenosyl-L-homocysteine + H(+) [RHEA:42640]

Not placed at a step:
Member: 2-succinyl-5-enolpyruvyl-6-hydroxy-3-cyclohexene-1-carboxylic-acid synthase (EC 2.2.1.9). Genes: menD (SAMN05421545_3474, A0A1N7AP42)
  isochorismate + 2-oxoglutarate + H(+) = 5-enolpyruvoyl-6-hydroxy-2-succinyl-cyclohex-3-ene-1-carboxylate + CO2 [RHEA:25593]
Member: 1,4-dihydroxy-2-naphthoyl-CoA synthase (EC 4.1.3.36). Genes: menB (SAMN05421545_3461, A0A1N7ANM6)
  2-succinylbenzoyl-CoA + H(+) = 1,4-dihydroxy-2-naphthoyl-CoA + H2O [RHEA:26562]
